Glutamine, glutamate, aspartate, asparagine metabolism in Brachypodium distachyon

Organism: Brachypodium distachyon. PlantSEED functional roles with their genes and reactions; genes were assigned by protein similarity to curated Arabidopsis enzymes.

Pyruvate,phosphate dikinase (EC 2.7.9.1)
  genes: Bradi2g25745.1
  ATP + Phosphate + Pyruvate <=> PPi + AMP + Phosphoenolpyruvate + H+
Phosphoenolpyruvate carboxylase (EC 4.1.1.31)
  genes: Bradi2g06620.1, Bradi4g27910.1, Bradi2g00910.1, Bradi2g50380.1, Bradi1g39167.2, Bradi3g09210.1
  Phosphoenolpyruvate + H2CO3 => Phosphate + Oxaloacetate
Citrate synthase (si) (EC 2.3.3.1)
  genes: Bradi3g08910.1, Bradi3g06930.1
  CoA + H+ + Citrate <=> H2O + Acetyl-CoA + Oxaloacetate
Aspartate aminotransferase (EC 2.6.1.1)
  genes: Bradi2g50500.1, Bradi3g09050.3, Bradi1g38280.1, Bradi3g54200.1, Bradi2g56330.1, Bradi2g24300.2
  2-Oxoglutarate + L-Tyrosine <=> L-Glutamate + p-hydroxyphenylpyruvate
  2-Oxoglutarate + L-Phenylalanine <=> L-Glutamate + Phenylpyruvate
  2-Oxoglutarate + L-Aspartate <=> L-Glutamate + Oxaloacetate
Glutamate synthase [NADH] (EC 1.4.1.14)
  genes: Bradi2g17192.1, Bradi2g46670.1
  NAD + 2 L-Glutamate <=> NADH + 2-Oxoglutarate + L-Glutamine + H+
Asparagine synthetase [glutamine-hydrolyzing] (EC 6.3.5.4)
  genes: Bradi2g21050.1, Bradi1g65540.1, Bradi4g45010.1
  H2O + ATP + L-Aspartate + L-Glutamine <=> PPi + AMP + L-Glutamate + H+ + L-Asparagine
NADP-specific glutamate dehydrogenase (EC 1.4.1.4)
  genes: Bradi2g41130.1
  H2O + NADP + L-Glutamate <=> NADPH + NH3 + 2-Oxoglutarate + H+
Ornithine aminotransferase (EC 2.6.1.13)
  genes: Bradi1g13827.2
  2-Oxoglutarate + Ornithine <=> L-Glutamate + L-Glutamate5-semialdehyde
Glutamine synthetase type II, eukaryotic (EC 6.3.1.2)
  genes: Bradi1g69530.1, Bradi1g11450.1, Bradi3g59970.1, Bradi5g24550.3
  ATP + NH3 + L-Glutamate <=> ADP + Phosphate + L-Glutamine + H+
Arginase (EC 3.5.3.1)
  genes: Bradi5g02160.1
  H2O + L-Arginine => Ornithine + Urea
Aconitate hydratase (EC 4.2.1.3)
  genes: Bradi1g75960.1, Bradi3g15050.1
  D-threo-Isocitric acid <=> H2O + cis-Aconitate
  Citrate <=> H2O + cis-Aconitate
L-3-cyanoalanine synthase (EC 4.4.1.9)
  genes: Bradi5g00610.1
  L-Cysteine + HCN => H+ + H2S + L-3-Cyanoalanine
Cyanoalanine nitrilase (EC 3.5.5.4)
  genes: Bradi3g49620.1, Bradi3g49630.1
  2 H2O + L-3-Cyanoalanine <=> NH3 + L-Aspartate
Isocitrate dehydrogenase [NADP] (EC 1.1.1.42)
  genes: Bradi2g45420.1, Bradi2g08700.1, Bradi5g15210.1
  NADP + D-threo-Isocitric acid <=> NADPH + CO2 + 2-Oxoglutarate
Ferredoxin-dependent glutamate synthase (EC 1.4.7.1)
  genes: Bradi1g19080.1
  2 L-Glutamate + 2 Oxidized-ferredoxins <=> 2-Oxoglutarate + L-Glutamine + 2 H+ + 2 Reduced-ferredoxins
3-cyanoalanine hydratase (4.2.1.65)
  genes: Bradi3g49620.1, Bradi3g49630.1
  L-Asparagine <=> H2O + L-3-Cyanoalanine

Class: Amino acids

MetaCyc pathways covered: L-arginine degradation I (arginase pathway); L-asparagine biosynthesis I; L-aspartate biosynthesis; cyanide detoxification I; L-glutamate biosynthesis IV; L-glutamate biosynthesis III; L-glutamate biosynthesis V; L-glutamine biosynthesis III